Organism: Pseudoalteromonas denitrificans DSM 6059. Proteins placed by automatic annotation (unreviewed entries).

Sub-pathway: CTP from cytidine
Step 1 of 3: uridine/cytidine kinase (EC 2.7.1.48). Genes: udk (SAMN02745724_03802, A0A1I1QG19)
  uridine + ATP = UMP + ADP + H(+) [RHEA:16825]
  cytidine + ATP = CMP + ADP + H(+) [RHEA:24674]

Pathway: CTP biosynthesis via salvage pathway (pyrimidine metabolism) in Pseudoalteromonas denitrificans DSM 6059.
